Urate degradation in Globodera pallida

Class: Purine metabolism. Proteins placed by automatic annotation (unreviewed entries).

Sub-pathway: (S)-allantoin from urate
Step 3 of 3: 2-oxo-4-hydroxy-4-carboxy-5-ureidoimidazoline decarboxylase (EC 4.1.1.97). Genes: A0A183C433
  5-hydroxy-2-oxo-4-ureido-2,5-dihydro-1H-imidazole-5-carboxylate + H(+) = (S)-allantoin + CO2 [RHEA:26301]
